Organism: Saccharomyces arboricola H-6. Proteins placed by automatic annotation (unreviewed entries).

Sub-pathway: L-ornithine and urea from L-arginine
Step 1 of 1: arginase (EC 3.5.3.1). Genes: SU7_3549 (J8PH29)
  L-arginine + H2O = urea + L-ornithine [RHEA:20569]

Pathway: urea cycle (nitrogen metabolism) in Saccharomyces arboricola H-6.
